A KEGG organism pathway
Organism: Mycoplasmoides genitalium G37 (Prokaryotes > Bacteria > Mycoplasmatota > Mycoplasmoides)
Derived from the reference map by orthology, which does not show that the pathway is active here.

## Reactions
L-Tyrosine => L-Tyrosyl-tRNA(Tyr). ATP + L-Tyrosine + tRNA(Tyr) <=> AMP + Diphosphate + L-Tyrosyl-tRNA(Tyr) (R02918, EC 6.1.1.1). Catalysed by tyrosyl-tRNA synthetase: tyrS (MG_455).
L-Alanine => L-Alanyl-tRNA. ATP + L-Alanine + tRNA(Ala) <=> AMP + Diphosphate + L-Alanyl-tRNA (R03038, EC 6.1.1.7). Catalysed by alanyl-tRNA synthetase: alaS (MG_292).
L-Arginine => L-Arginyl-tRNA(Arg). ATP + L-Arginine + tRNA(Arg) <=> AMP + Diphosphate + L-Arginyl-tRNA(Arg) (R03646, EC 6.1.1.19). Catalysed by arginyl-tRNA synthetase: argS (MG_378).
L-Asparagine => L-Asparaginyl-tRNA(Asn). ATP + L-Asparagine + tRNA(Asn) <=> AMP + Diphosphate + L-Asparaginyl-tRNA(Asn) (R03648, EC 6.1.1.22). Catalysed by asparaginyl-tRNA synthetase: asnS (MG_113).
L-Asparaginyl-tRNA(Asn) => L-Aspartyl-tRNA(Asn). L-Asparaginyl-tRNA(Asn) + L-Glutamate + Orthophosphate + ADP <=> L-Aspartyl-tRNA(Asn) + L-Glutamine + ATP + H2O (R04212, EC 6.3.5.6). Catalysed by aspartyl-tRNA(Asn)/glutamyl-tRNA(Gln) amidotransferase subunit A: MG_099; aspartyl-tRNA(Asn)/glutamyl-tRNA(Gln) amidotransferase subunit B: gatB (MG_100).
L-Cysteine => L-Cysteinyl-tRNA(Cys). ATP + L-Cysteine + tRNA(Cys) <=> AMP + Diphosphate + L-Cysteinyl-tRNA(Cys) (R03650, EC 6.1.1.16). Catalysed by cysteinyl-tRNA synthetase: cysS (MG_253).
L-Glutamate => L-Glutamyl-tRNA(Gln). ATP + L-Glutamate + tRNA(Gln) <=> AMP + Diphosphate + L-Glutamyl-tRNA(Gln) (R03651, EC 6.1.1.24). Catalysed by nondiscriminating glutamyl-tRNA synthetase: gltX (MG_462).
Glutaminyl-tRNA => L-Glutamyl-tRNA(Gln). Glutaminyl-tRNA + L-Glutamate + Orthophosphate + ADP <=> L-Glutamyl-tRNA(Gln) + L-Glutamine + ATP + H2O (R03905, EC 6.3.5.7). Catalysed by aspartyl-tRNA(Asn)/glutamyl-tRNA(Gln) amidotransferase subunit A: MG_099; aspartyl-tRNA(Asn)/glutamyl-tRNA(Gln) amidotransferase subunit B: gatB.
Glycine => Glycyl-tRNA(Gly). ATP + Glycine + tRNA(Gly) <=> AMP + Diphosphate + Glycyl-tRNA(Gly) (R03654, EC 6.1.1.14). Catalysed by glycyl-tRNA synthetase: glyS (MG_251).
L-Histidine => L-Histidyl-tRNA(His). ATP + L-Histidine + tRNA(His) <=> AMP + Diphosphate + L-Histidyl-tRNA(His) (R03655, EC 6.1.1.21). Catalysed by histidyl-tRNA synthetase: hisS (MG_035).
L-Isoleucine => L-Isoleucyl-tRNA(Ile). ATP + L-Isoleucine + tRNA(Ile) <=> AMP + Diphosphate + L-Isoleucyl-tRNA(Ile) (R03656, EC 6.1.1.5). Catalysed by isoleucyl-tRNA synthetase: ileS (MG_345).
L-Leucine => L-Leucyl-tRNA. ATP + L-Leucine + tRNA(Leu) <=> AMP + Diphosphate + L-Leucyl-tRNA (R03657, EC 6.1.1.4). Catalysed by leucyl-tRNA synthetase: leuS (MG_266).
L-Lysine => L-Lysyl-tRNA. ATP + L-Lysine + tRNA(Lys) <=> AMP + Diphosphate + L-Lysyl-tRNA (R03658, EC 6.1.1.6). Catalysed by lysyl-tRNA synthetase, class II: lysS (MG_136).
L-Methionine => L-Methionyl-tRNA. ATP + L-Methionine + tRNA(Met) <=> AMP + Diphosphate + L-Methionyl-tRNA (R03659, EC 6.1.1.10). Catalysed by methionyl-tRNA synthetase: metG (MG_021).
L-Methionyl-tRNA + 10-Formyltetrahydrofolate <=> Tetrahydrofolate + N-Formylmethionyl-tRNA (R03940, EC 2.1.2.9). Catalysed by methionyl-tRNA formyltransferase: MG_365.
L-Phenylalanine => L-Phenylalanyl-tRNA(Phe). ATP + L-Phenylalanine + tRNA(Phe) <=> AMP + Diphosphate + L-Phenylalanyl-tRNA(Phe) (R03660, EC 6.1.1.20). Catalysed by phenylalanyl-tRNA synthetase alpha chain: pheS (MG_194); phenylalanyl-tRNA synthetase beta chain: MG_195.
L-Proline => L-Prolyl-tRNA(Pro). ATP + L-Proline + tRNA(Pro) <=> AMP + Diphosphate + L-Prolyl-tRNA(Pro) (R03661, EC 6.1.1.15). Catalysed by prolyl-tRNA synthetase: proS (MG_283).
L-Serine => L-Seryl-tRNA(Ser). ATP + L-Serine + tRNA(Ser) <=> AMP + Diphosphate + L-Seryl-tRNA(Ser) (R03662, EC 6.1.1.11). Catalysed by seryl-tRNA synthetase: serS (MG_005).
L-Threonine => L-Threonyl-tRNA(Thr). ATP + L-Threonine + tRNA(Thr) <=> AMP + Diphosphate + L-Threonyl-tRNA(Thr) (R03663, EC 6.1.1.3). Catalysed by threonyl-tRNA synthetase: thrS (MG_375).
L-Tryptophan => L-Tryptophanyl-tRNA(Trp). ATP + L-Tryptophan + tRNA(Trp) <=> AMP + Diphosphate + L-Tryptophanyl-tRNA(Trp) (R03664, EC 6.1.1.2). Catalysed by tryptophanyl-tRNA synthetase: trpS (MG_126).
L-Valine => L-Valyl-tRNA(Val). ATP + L-Valine + tRNA(Val) <=> AMP + Diphosphate + L-Valyl-tRNA(Val) (R03665, EC 6.1.1.9). Catalysed by valyl-tRNA synthetase: valS (MG_334).
L-Aspartate => L-Aspartyl-tRNA(Asp). tRNA(Asp) + L-Aspartate + ATP <=> L-Aspartyl-tRNA(Asp) + Diphosphate + AMP (R05577, EC 6.1.1.12). Catalysed by aspartyl-tRNA synthetase: aspS (MG_036).
L-Glutamate => L-Glutamyl-tRNA(Glu). tRNA(Glu) + L-Glutamate + ATP <=> L-Glutamyl-tRNA(Glu) + Diphosphate + AMP (R05578, EC 6.1.1.17, 6.1.1.24). Catalysed by glutamyl-tRNA synthetase: gltX.
L-Serine => L-Seryl-tRNA(Sec). ATP + L-Serine + tRNA(Sec) <=> AMP + Diphosphate + L-Seryl-tRNA(Sec) (R08218, EC 6.1.1.11). Catalysed by seryl-tRNA synthetase: serS.

## Other genes on the map
MG_471: tRNA-Ala [K14218]
MG_492: tRNA-Arg [K14219]
MG_497: tRNA-Arg [K14219]
MG_495: tRNA-Arg [K14219]
MG_523: tRNA-Arg [K14219]
MG_514: tRNA-Asn [K14220]
MG_489: tRNA-Asp [K14221]
MG_483: tRNA-Cys [K14222]
MG_502: tRNA-Gln [K14223]
MG_513: tRNA-Glu [K14224]
MG_499: tRNA-Gly [K14225]
MG_493: tRNA-Gly [K14225]
MG_518: tRNA-His [K14226]
MG_472: tRNA-Ile [K14227]
MG_520: tRNA-Leu [K14228]
MG_508: tRNA-Leu [K14228]
MG_500: tRNA-Leu [K14228]
MG_519: tRNA-Leu [K14228]
MG_501: tRNA-Lys [K14229]
MG_509: tRNA-Lys [K14229]
MG_486: tRNA-Met [K14230]
MG_488: tRNA-Met [K14230]
MG_485: tRNA-Met [K14230]
MG_490: tRNA-Phe [K14231]
MG_484: tRNA-Pro [K14232]
MG_487: tRNA-Ser [K14233]
MG_507: tRNA-Ser [K14233]
MG_506: tRNA-Ser [K14233]
MG_475: tRNA-Ser [K14233]
MG_510: tRNA-Thr [K14234]
MG_512: tRNA-Thr [K14234]
MG_479: tRNA-Thr [K14234]
MG_496: tRNA-Trp [K14235]
MG_503: tRNA-Tyr [K14236]
MG_511: tRNA-Val [K14237]
MG_504: tRNA-Sec [K14238]

This pathway is Aminoacyl-tRNA biosynthesis - Mycoplasmoides genitalium G37.
KEGG pathway mge00970
Class: Genetic Information Processing > Translation
